Purine metabolism - Rhinichthys klamathensis goyatoka (western speckled dace)
KEGG pathway rkg00230
Organism: Rhinichthys klamathensis goyatoka (western speckled dace) (Eukaryotes > Animals > Fishes > Cypriniformes)
The steps and any description are KEGG's general ones. This genome's genes are matched to them by orthology.
Class: Metabolism > Nucleotide metabolism

De novo purine biosynthesis, PRPP + glutamine => IMP (module M00048, complete in this genome):
1) 5-Phospho-alpha-D-ribose 1-diphosphate + L-Glutamine => 5-Phosphoribosylamine. 5-Phosphoribosylamine + Diphosphate + L-Glutamate <=> L-Glutamine + 5-Phospho-alpha-D-ribose 1-diphosphate + H2O (R01072, EC 2.4.2.14). Catalysed by amidophosphoribosyltransferase: ppat (130091799).
2) 5-Phosphoribosylamine => 5'-Phosphoribosylglycinamide. ATP + 5-Phosphoribosylamine + Glycine <=> ADP + Orthophosphate + 5'-Phosphoribosylglycinamide (R04144, EC 6.3.4.13). Catalysed by phosphoribosylamine--glycine ligase / phosphoribosylglycinamide formyltransferase / phosphoribosylformylglycinamidine cyclo-ligase: gart (130096677).
3) 5'-Phosphoribosylglycinamide => 5'-Phosphoribosyl-N-formylglycinamide. 10-Formyltetrahydrofolate + 5'-Phosphoribosylglycinamide <=> Tetrahydrofolate + 5'-Phosphoribosyl-N-formylglycinamide (R04325, EC 2.1.2.2). Catalysed by phosphoribosylamine--glycine ligase / phosphoribosylglycinamide formyltransferase / phosphoribosylformylglycinamidine cyclo-ligase: gart.
4) 5'-Phosphoribosyl-N-formylglycinamide => 2-(Formamido)-N1-(5'-phosphoribosyl)acetamidine. ATP + 5'-Phosphoribosyl-N-formylglycinamide + L-Glutamine + H2O <=> ADP + Orthophosphate + 2-(Formamido)-N1-(5'-phosphoribosyl)acetamidine + L-Glutamate (R04463, EC 6.3.5.3). Catalysed by phosphoribosylformylglycinamidine synthase: pfas (130091788).
5) 2-(Formamido)-N1-(5'-phosphoribosyl)acetamidine => Aminoimidazole ribotide. ATP + 2-(Formamido)-N1-(5'-phosphoribosyl)acetamidine <=> ADP + Orthophosphate + Aminoimidazole ribotide (R04208, EC 6.3.3.1). Catalysed by phosphoribosylamine--glycine ligase / phosphoribosylglycinamide formyltransferase / phosphoribosylformylglycinamidine cyclo-ligase: gart.
6) Aminoimidazole ribotide => 5-Carboxyamino-1-(5-phospho-D-ribosyl)imidazole. Reaction R07404. No gene is listed for this step.
7) 5-Carboxyamino-1-(5-phospho-D-ribosyl)imidazole <=> 1-(5-Phospho-D-ribosyl)-5-amino-4-imidazolecarboxylate. Reaction R07405. No gene is listed for this step.
* Alternative to steps 6-7: Aminoimidazole ribotide <=> 1-(5-Phospho-D-ribosyl)-5-amino-4-imidazolecarboxylate. 1-(5-Phospho-D-ribosyl)-5-amino-4-imidazolecarboxylate <=> Aminoimidazole ribotide + CO2 (R04209, EC 4.1.1.21). Catalysed by phosphoribosylaminoimidazole carboxylase / phosphoribosylaminoimidazole-succinocarboxamide synthase: paics (130091798).
8) 1-(5-Phospho-D-ribosyl)-5-amino-4-imidazolecarboxylate <=> 1-(5'-Phosphoribosyl)-5-amino-4-(N-succinocarboxamide)-imidazole. ATP + 1-(5-Phospho-D-ribosyl)-5-amino-4-imidazolecarboxylate + L-Aspartate <=> ADP + Orthophosphate + 1-(5'-Phosphoribosyl)-5-amino-4-(N-succinocarboxamide)-imidazole (R04591, EC 6.3.2.6). Catalysed by phosphoribosylaminoimidazole carboxylase / phosphoribosylaminoimidazole-succinocarboxamide synthase: paics.
9) 1-(5'-Phosphoribosyl)-5-amino-4-(N-succinocarboxamide)-imidazole <=> 1-(5'-Phosphoribosyl)-5-amino-4-imidazolecarboxamide. 1-(5'-Phosphoribosyl)-5-amino-4-(N-succinocarboxamide)-imidazole <=> Fumarate + 1-(5'-Phosphoribosyl)-5-amino-4-imidazolecarboxamide (R04559, EC 4.3.2.2). Catalysed by adenylosuccinate lyase: adsl (130070284).
10) 1-(5'-Phosphoribosyl)-5-amino-4-imidazolecarboxamide => 1-(5'-Phosphoribosyl)-5-formamido-4-imidazolecarboxamide. 10-Formyltetrahydrofolate + 1-(5'-Phosphoribosyl)-5-amino-4-imidazolecarboxamide <=> Tetrahydrofolate + 1-(5'-Phosphoribosyl)-5-formamido-4-imidazolecarboxamide (R04560, EC 2.1.2.3). Catalysed by phosphoribosylaminoimidazolecarboxamide formyltransferase / IMP cyclohydrolase: atic (130091005).
11) 1-(5'-Phosphoribosyl)-5-formamido-4-imidazolecarboxamide <=> IMP. IMP + H2O <=> 1-(5'-Phosphoribosyl)-5-formamido-4-imidazolecarboxamide (R01127, EC 3.5.4.10). Catalysed by phosphoribosylaminoimidazolecarboxamide formyltransferase / IMP cyclohydrolase: atic.

Adenine ribonucleotide degradation, AMP => Urate (module M00958, complete in this genome):
1) AMP => IMP. AMP + H2O <=> IMP + Ammonia (R00181, EC 3.5.4.6). Catalysed by AMP deaminase: ampd1 (130091700), ampd2b (130094600), ampd3b (130094740), 130094742, ampd3a (130100333).
2) IMP => Inosine. IMP + H2O <=> Inosine + Orthophosphate (R01126, EC 3.1.3.5). Catalysed by 5'-nucleotidase: nt5c1aa (130069804), 130071364, nt5c2a (130072777), nt5c1ba (130076595), 130086041, nt5c2l1 (130087087), nt5c2b (130087871), nt5c1ab (130088325), nt5c1bb (130096061); 5'-nucleotidase: nt5e (130082686).
3) From the substrate of step 1: AMP => Adenosine. AMP + H2O <=> Adenosine + Orthophosphate (R00183, EC 3.1.3.5). Catalysed by 5'-nucleotidase: nt5c1aa, 130071364, nt5c2a, nt5c1ba, 130086041, nt5c2l1, nt5c2b, nt5c1ab, nt5c1bb; 5'-nucleotidase: nt5e.
4) Adenosine => Inosine. Adenosine + H2O <=> Inosine + Ammonia (R01560, EC 3.5.4.4). Catalysed by adenosine deaminase: ada (130102228); purine-nucleoside/S-methyl-5'-thioadenosine phosphorylase / adenosine deaminase: lacc1 (130075817); adenosine deaminase CECR1: ada2b (130069516), ada2a (130085275).
5) Inosine <=> Hypoxanthine. Inosine + Orthophosphate <=> Hypoxanthine + alpha-D-Ribose 1-phosphate (R01863, EC 2.4.2.1). Catalysed by purine-nucleoside phosphorylase: pnp5b (130076880), pnp4a (130078806), pnp5a (130083304), pnp6 (130088254), pnp4b (130104378); purine-nucleoside/S-methyl-5'-thioadenosine phosphorylase / adenosine deaminase: lacc1.
6) Hypoxanthine => Xanthine. Hypoxanthine + NAD+ + H2O <=> Xanthine + NADH + H+ (R01768, EC 1.17.1.4). Catalysed by xanthine dehydrogenase/oxidase: xdh (130076934). Alternatively: Hypoxanthine + Oxygen + H2O <=> Xanthine + Hydrogen peroxide (R01769, EC 1.17.3.2). Catalysed by xanthine dehydrogenase/oxidase: xdh.
7) Xanthine => Urate. Xanthine + NAD+ + H2O <=> Urate + NADH + H+ (R02103, EC 1.17.1.4). Catalysed by xanthine dehydrogenase/oxidase: xdh. Alternatively: Xanthine + H2O + Oxygen <=> Urate + Hydrogen peroxide (R02107, EC 1.17.3.2). Catalysed by xanthine dehydrogenase/oxidase: xdh.

Purine degradation, xanthine => urea (module M00546, complete in this genome):
1) Xanthine => Urate. Reaction R02103 (xdh), as in step 7 of module M00958. Alternatively: Reaction R02107 (xdh), as in step 7 of module M00958.
2) Urate => 5-Hydroxyisourate. Urate + Oxygen + H2O <=> 5-Hydroxyisourate + Hydrogen peroxide (R02106, EC 1.7.3.3). Catalysed by urate oxidase: uox (130078095).
3) 5-Hydroxyisourate => 5-Hydroxy-2-oxo-4-ureido-2,5-dihydro-1H-imidazole-5-carboxylate. 5-Hydroxyisourate + H2O <=> 5-Hydroxy-2-oxo-4-ureido-2,5-dihydro-1H-imidazole-5-carboxylate (R06601, EC 3.5.2.17). Catalysed by 5-hydroxyisourate hydrolase: urahb (130083300).
4) 5-Hydroxy-2-oxo-4-ureido-2,5-dihydro-1H-imidazole-5-carboxylate => (S)-Allantoin. 5-Hydroxy-2-oxo-4-ureido-2,5-dihydro-1H-imidazole-5-carboxylate <=> (S)-Allantoin + CO2 (R06604, EC 4.1.1.97). Catalysed by 2-oxo-4-hydroxy-4-carboxy-5-ureidoimidazoline decarboxylase: urad (130083782).
5) (S)-Allantoin <=> Allantoate. (S)-Allantoin + H2O <=> Allantoate (R02425, EC 3.5.2.5). Catalysed by allantoinase: zgc:103559 (130081280).
6) Allantoate <=> Urea. Allantoate + H2O <=> (S)-Ureidoglycolate + Urea (R02422, EC 3.5.3.4). Catalysed by allantoicase: allc (130075481).

Adenine ribonucleotide biosynthesis, IMP => ADP,ATP (module M00049, complete in this genome):
1) IMP => N6-(1,2-Dicarboxyethyl)-AMP. GTP + IMP + L-Aspartate <=> GDP + Orthophosphate + N6-(1,2-Dicarboxyethyl)-AMP (R01135, EC 6.3.4.4). Catalysed by adenylosuccinate synthase: adss1 (130085688), adss2 (130102886).
2) N6-(1,2-Dicarboxyethyl)-AMP => AMP. N6-(1,2-Dicarboxyethyl)-AMP <=> Fumarate + AMP (R01083, EC 4.3.2.2). Catalysed by adenylosuccinate lyase: adsl.
3) AMP <=> ADP. ATP + AMP <=> 2 ADP (R00127, EC 2.7.4.3). Catalysed by adenylate kinase: ak7b (130070581), ak5l (130071790), ak1 (130089439), ak8 (130089853), ak2 (130089980), ak4 (130091130), ak5 (130097452); adenylate kinase: ak6 (130070738); adenylate/nucleoside-diphosphate kinase: ak9 (130103086). Alternatively: Nucleoside triphosphate + AMP <=> NDP + ADP (R00333, EC 2.7.4.10). Catalysed by nucleoside-triphosphate--adenylate kinase: ak3 (130073504).
4) ADP <=> ATP. ATP + NDP <=> ADP + Nucleoside triphosphate (R00331, EC 2.7.4.6). Catalysed by nucleoside-diphosphate kinase: nme3 (130075297), 130077964, nme7 (130081327), nme2a (130088636), 130095072, 130095073, nme6 (130097568); adenylate/nucleoside-diphosphate kinase: ak9.

Guanine ribonucleotide degradation, GMP => Urate (module M00959, complete in this genome):
1) GMP => Guanosine. GMP + H2O <=> Guanosine + Orthophosphate (R01227, EC 3.1.3.5). Catalysed by 5'-nucleotidase: nt5c1aa, 130071364, nt5c2a, nt5c1ba, 130086041, nt5c2l1, nt5c2b, nt5c1ab, nt5c1bb; 5'-nucleotidase: nt5e.
2) Guanosine <=> Guanine. Guanosine + Orthophosphate <=> Guanine + alpha-D-Ribose 1-phosphate (R02147, EC 2.4.2.1). Catalysed by purine-nucleoside phosphorylase: pnp5b, pnp4a, pnp5a, pnp6, pnp4b; purine-nucleoside/S-methyl-5'-thioadenosine phosphorylase / adenosine deaminase: lacc1.
3) Guanine => Xanthine. Guanine + H2O <=> Xanthine + Ammonia (R01676, EC 3.5.4.3). Catalysed by guanine deaminase: gda (130070724).
4) Xanthine => Urate. Reaction R02103 (xdh), as in step 7 of module M00958. Alternatively: Reaction R02107 (xdh), as in step 7 of module M00958.

Deoxyribonucleotide biosynthesis, ADP/GDP/CDP/UDP => dATP/dGTP/dCTP/dUTP (module M00053, complete in this genome):
1) ADP => dADP. dADP + Thioredoxin disulfide + H2O <=> Thioredoxin + ADP (R02017, EC 1.17.4.1). Catalysed by ribonucleoside-diphosphate reductase subunit M1: rrm1 (130095351); ribonucleoside-diphosphate reductase subunit M2: rrm2b (130069806), 130075498.
2) dADP <=> dATP. ATP + dADP <=> ADP + dATP (R01137, EC 2.7.4.6). Catalysed by nucleoside-diphosphate kinase: nme3, 130077964, nme7, nme2a, 130095072, 130095073, nme6; adenylate/nucleoside-diphosphate kinase: ak9.
3) New starting compound: GDP => dGDP. dGDP + Thioredoxin disulfide + H2O <=> GDP + Thioredoxin (R02019, EC 1.17.4.1). Catalysed by ribonucleoside-diphosphate reductase subunit M1: rrm1; ribonucleoside-diphosphate reductase subunit M2: rrm2b, 130075498.
4) dGDP <=> dGTP. ATP + dGDP <=> ADP + dGTP (R01857, EC 2.7.4.6). Catalysed by nucleoside-diphosphate kinase: nme3, 130077964, nme7, nme2a, 130095072, 130095073, nme6; adenylate/nucleoside-diphosphate kinase: ak9.
5) New starting compound: CDP => dCDP. dCDP + Thioredoxin disulfide + H2O <=> Thioredoxin + CDP (R02024, EC 1.17.4.1). Catalysed by ribonucleoside-diphosphate reductase subunit M1: rrm1; ribonucleoside-diphosphate reductase subunit M2: rrm2b, 130075498.
6) dCDP => dCTP. ATP + dCDP <=> ADP + dCTP (R02326, EC 2.7.4.6). Catalysed by nucleoside-diphosphate kinase: nme3, 130077964, nme7, nme2a, 130095072, 130095073, nme6; adenylate/nucleoside-diphosphate kinase: ak9.
7) New starting compound: UDP => dUDP. dUDP + Thioredoxin disulfide + H2O <=> Thioredoxin + UDP (R02018, EC 1.17.4.1). Catalysed by ribonucleoside-diphosphate reductase subunit M1: rrm1; ribonucleoside-diphosphate reductase subunit M2: rrm2b, 130075498.
8) dUDP => dUTP. ATP + dUDP <=> ADP + dUTP (R02331, EC 2.7.4.6). Catalysed by nucleoside-diphosphate kinase: nme3, 130077964, nme7, nme2a, 130095072, 130095073, nme6; adenylate/nucleoside-diphosphate kinase: ak9.

Guanine ribonucleotide biosynthesis, IMP => GDP,GTP (module M00050, partly present):
1) IMP => Xanthosine 5'-phosphate. IMP + NAD+ + H2O <=> Xanthosine 5'-phosphate + NADH + H+ (R01130, EC 1.1.1.205). Catalysed by IMP dehydrogenase: impdh1b (130072328), impdh1a (130085419), impdh2 (130094550).
2) Xanthosine 5'-phosphate => GMP. Reaction R01230 or R01231. No gene is listed for this step.
3) GMP <=> GDP. ATP + GMP <=> ADP + GDP (R00332, EC 2.7.4.8). Catalysed by guanylate kinase: guk1b (130086125), guk1a (130099475).
4) GDP <=> GTP. ATP + GDP <=> ADP + GTP (R00330, EC 2.7.4.6). Catalysed by nucleoside-diphosphate kinase: nme3, 130077964, nme7, nme2a, 130095072, 130095073, nme6; adenylate/nucleoside-diphosphate kinase: ak9.

Further reactions:
* D-Ribose 5-phosphate => 5-Phospho-alpha-D-ribose 1-diphosphate. ATP + D-Ribose 5-phosphate <=> AMP + 5-Phospho-alpha-D-ribose 1-diphosphate (R01049, EC 2.7.6.1). Catalysed by ribose-phosphate pyrophosphokinase: prps1b (130076778), prps1a (130091896).
* 1-(5'-Phosphoribosyl)-5-amino-4-imidazolecarboxamide <=> 5-Amino-4-imidazolecarboxyamide. 1-(5'-Phosphoribosyl)-5-amino-4-imidazolecarboxamide + Diphosphate <=> 5-Amino-4-imidazolecarboxyamide + 5-Phospho-alpha-D-ribose 1-diphosphate (R04378, EC 2.4.2.7). Catalysed by adenine phosphoribosyltransferase: aprt (130070424).
* Hypoxanthine => IMP. IMP + Diphosphate <=> Hypoxanthine + 5-Phospho-alpha-D-ribose 1-diphosphate (R01132, EC 2.4.2.8). Catalysed by hypoxanthine phosphoribosyltransferase: hprt1l (130076112), hprt1 (130077199).
* Adenine <=> Deoxyadenosine. Deoxyadenosine + Orthophosphate <=> Adenine + 2-Deoxy-D-ribose 1-phosphate (R02557, EC 2.4.2.1). Catalysed by purine-nucleoside phosphorylase: pnp5b, pnp4a, pnp5a, pnp6, pnp4b.
* dAMP <=> dADP. ATP + dAMP <=> ADP + dADP (R01547, EC 2.7.4.3). Catalysed by adenylate kinase: ak7b, ak5l, ak1, ak8, ak2, ak4, ak5; adenylate kinase: ak6; adenylate/nucleoside-diphosphate kinase: ak9.
* dAMP <=> Deoxyadenosine. dAMP + H2O <=> Deoxyadenosine + Orthophosphate (R02088, EC 3.1.3.5, 3.1.3.89). Catalysed by 5'-nucleotidase: nt5c1aa, 130071364, nt5c2a, nt5c1ba, 130086041, nt5c2l1, nt5c2b, nt5c1ab, nt5c1bb; 5'-deoxynucleotidase: hddc2 (130103001); 5'-nucleotidase: nt5e.
* Deoxyadenosine => Deoxyinosine. Deoxyadenosine + H2O <=> Deoxyinosine + Ammonia (R02556, EC 3.5.4.4). Catalysed by adenosine deaminase: ada; adenosine deaminase CECR1: ada2b, ada2a.
* Deoxyinosine <=> Hypoxanthine. Deoxyinosine + Orthophosphate <=> Hypoxanthine + 2-Deoxy-D-ribose 1-phosphate (R02748, EC 2.4.2.1). Catalysed by purine-nucleoside phosphorylase: pnp5b, pnp4a, pnp5a, pnp6, pnp4b.
* Adenine => 8-Hydroxyadenine. Adenine + NAD+ + H2O <=> 8-Hydroxyadenine + NADH + H+ (R12987, EC 1.17.1.4). Catalysed by xanthine dehydrogenase/oxidase: xdh.
* 8-Hydroxyadenine => 2,8-Dihydroxyadenine. 8-Hydroxyadenine + NAD+ + H2O <=> 2,8-Dihydroxyadenine + NADH + H+ (R12988, EC 1.17.1.4). Catalysed by xanthine dehydrogenase/oxidase: xdh.
* 8-Hydroxyadenine => 2,8-Dihydroxyadenine. 8-Hydroxyadenine + H2O + Oxygen <=> 2,8-Dihydroxyadenine + Hydrogen peroxide (R12990, EC 1.17.3.2). Catalysed by xanthine dehydrogenase/oxidase: xdh.
* Adenine => 8-Hydroxyadenine. Adenine + H2O + Oxygen <=> 8-Hydroxyadenine + Hydrogen peroxide (R12989, EC 1.17.3.2). Catalysed by xanthine dehydrogenase/oxidase: xdh.
* AMP <=> Adenine. AMP + Diphosphate <=> Adenine + 5-Phospho-alpha-D-ribose 1-diphosphate (R00190, EC 2.4.2.7). Catalysed by adenine phosphoribosyltransferase: aprt.
* Adenosine <=> AMP. ATP + Adenosine <=> ADP + AMP (R00185, EC 2.7.1.20). Catalysed by adenosine kinase: adkb (130077178), adka (130089646).
* Adenosine <=> Adenine. Adenosine + Orthophosphate <=> Adenine + alpha-D-Ribose 1-phosphate (R01561, EC 2.4.2.1). Catalysed by purine-nucleoside phosphorylase: pnp5b, pnp4a, pnp5a, pnp6, pnp4b; purine-nucleoside/S-methyl-5'-thioadenosine phosphorylase / adenosine deaminase: lacc1.
* Xanthine => Xanthosine 5'-phosphate. Xanthosine 5'-phosphate + Diphosphate <=> Xanthine + 5-Phospho-alpha-D-ribose 1-diphosphate (R02142, EC 2.4.2.8). Catalysed by hypoxanthine phosphoribosyltransferase: hprt1l, hprt1.
* Xanthosine 5'-phosphate => Xanthosine. Xanthosine 5'-phosphate + H2O <=> Xanthosine + Orthophosphate (R02719, EC 3.1.3.5). Catalysed by 5'-nucleotidase: nt5c1aa, 130071364, nt5c2a, nt5c1ba, 130086041, nt5c2l1, nt5c2b, nt5c1ab, nt5c1bb; 5'-nucleotidase: nt5e.
* Xanthosine <=> Xanthine. Xanthosine + Orthophosphate <=> Xanthine + alpha-D-Ribose 1-phosphate (R02297, EC 2.4.2.1). Catalysed by purine-nucleoside phosphorylase: pnp5b, pnp4a, pnp5a, pnp6, pnp4b.
* ADP => AMP. ADP + H2O <=> AMP + Orthophosphate (R00122, EC 3.6.1.5). Catalysed by apyrase: entpd8 (130087480), entpd3 (130089858), entpd1 (130102773).
* P1,P4-Bis(5'-adenosyl)tetraphosphate => ATP. P1,P4-Bis(5'-adenosyl)tetraphosphate + H2O <=> ATP + AMP (R00184, EC 3.6.1.17). Catalysed by bis(5'-nucleosidyl)-tetraphosphatase: nudt2 (130090711).
* ATP => ADP. ATP + H2O <=> ADP + Orthophosphate (R00086, EC 3.6.1.15, 3.6.1.5, 3.6.1.-). Catalysed by adenosinetriphosphatase: entpd2a.1 (130089812), 130089813, entpd2b (130090787); apyrase: entpd8, entpd3, entpd1; nucleoside-triphosphatase: ntpcr (130069015).
* ATP => AMP. ATP + H2O <=> AMP + Diphosphate (R00087, EC 3.6.1.9). Catalysed by ectonucleotide pyrophosphatase/phosphodiesterase family member 1/3: 130092426, enpp1 (130096022).
* ATP => 3',5'-Cyclic AMP. ATP <=> 3',5'-Cyclic AMP + Diphosphate (R00089, EC 4.6.1.1). Catalysed by adenylate cyclase 1: adcy1a (130096140), adcy1b (130100699); adenylate cyclase 2: adcy2b (130087915), adcy2a (130089999); adenylate cyclase 3: adcy3a (130096565), 130103243; adenylate cyclase 5: adcy5 (130096606); adenylate cyclase 6: adcy6a (130070785), adcy6b (130073174); adenylate cyclase 7: adcy7 (130069752); adenylate cyclase 8: adcy8 (130070253), si:ch211-132f19.7 (130076940), si:dkey-206f10.1 (130103218); adenylate cyclase 9: adcy9b (130095060), adcy9a (130103524).
* 3',5'-Cyclic AMP => AMP. 3',5'-Cyclic AMP + H2O <=> AMP (R00191, EC 3.1.4.17, 3.1.4.53). Catalysed by cAMP-specific phosphodiesterase 4: pde4ca (130070903), pde4a (130086673), pde4ba (130091134), 130091590, 130096592, pde4bb (130096806), pde4cb (130100842); cGMP-inhibited 3',5'-cyclic phosphodiesterase B: pde3b (130102650); dual 3',5'-cyclic-AMP and -GMP phosphodiesterase 11: pde11al (130070497), pde11a (130103628); calcium/calmodulin-dependent 3',5'-cyclic nucleotide phosphodiesterase: pde1ca (130084094), pde1cb (130087197), pde1a (130100278); cGMP-dependent 3',5'-cyclic phosphodiesterase: pde2a (130085483); high affinity cAMP-specific 3',5'-cyclic phosphodiesterase 7: pde7a (130083947); high affinity cAMP-specific and IBMX-insensitive 3',5'-cyclic phosphodiesterase 8: pde8b (130077867), pde8a (130088807); cAMP and cAMP-inhibited cGMP 3',5'-cyclic phosphodiesterase 10: pde10a (130084274); cGMP-inhibited 3',5'-cyclic phosphodiesterase A: 130080023.
* GMP => IMP. IMP + Ammonia + NADP+ <=> GMP + NADPH + H+ (R01134, EC 1.7.1.7). Catalysed by GMP reductase: gmpr (130069818), gmpr2 (130102732).
* Guanine => GMP. GMP + Diphosphate <=> Guanine + 5-Phospho-alpha-D-ribose 1-diphosphate (R01229, EC 2.4.2.8). Catalysed by hypoxanthine phosphoribosyltransferase: hprt1l, hprt1.
* GDP => GMP. GDP + H2O <=> GMP + Orthophosphate (R00328, EC 3.6.1.5, 3.6.1.6). Catalysed by apyrase: entpd8, entpd3, entpd1; ectonucleoside triphosphate diphosphohydrolase 5/6: entpd6 (130070584), entpd5a (130080194); soluble calcium-activated nucleotidase 1: cant1b (130076621), cant1a (130095253); ectonucleoside triphosphate diphosphohydrolase 4: entpd4 (130082104).
* dGTP => dGMP. dGTP + H2O <=> dGMP + Diphosphate (R01855, EC 3.6.1.-). Catalysed by XTP/dITP diphosphohydrolase: itpa (130096119).
* dGMP <=> Deoxyguanosine. dGMP + H2O <=> Deoxyguanosine + Orthophosphate (R01968, EC 3.1.3.5, 3.1.3.89). Catalysed by 5'-nucleotidase: nt5c1aa, 130071364, nt5c2a, nt5c1ba, 130086041, nt5c2l1, nt5c2b, nt5c1ab, nt5c1bb; 5'-deoxynucleotidase: hddc2; 5'-nucleotidase: nt5e.
* Deoxyguanosine <=> dGMP. ATP + Deoxyguanosine <=> ADP + dGMP (R01967, EC 2.7.1.113). Catalysed by deoxyguanosine kinase: dguok (130069119).
* dGMP <=> dGDP. ATP + dGMP <=> ADP + dGDP (R02090, EC 2.7.4.8). Catalysed by guanylate kinase: guk1b, guk1a.
* N6-Succino-2-amino-2'-deoxyadenylate => dZMP. N6-Succino-2-amino-2'-deoxyadenylate <=> dZMP + Fumarate (R12851, EC 4.3.2.2). Catalysed by adenylosuccinate lyase: adsl.
* dZMP => dZDP. dZMP + ATP <=> dZDP + ADP (R12852, EC 2.7.4.8). Catalysed by guanylate kinase: guk1b, guk1a.
* dZDP => dZTP. dZDP + ATP <=> dZTP + ADP (R12853, EC 2.7.4.6). Catalysed by nucleoside-diphosphate kinase: nme3, 130077964, nme7, nme2a, 130095072, 130095073, nme6.
* Deoxyguanosine <=> Guanine. Deoxyguanosine + Orthophosphate <=> Guanine + 2-Deoxy-D-ribose 1-phosphate (R01969, EC 2.4.2.1). Catalysed by purine-nucleoside phosphorylase: pnp5b, pnp4a, pnp5a, pnp6, pnp4b.
* GTP => GDP. GTP + H2O <=> GDP + Orthophosphate (R00335, EC 3.6.1.5). Catalysed by apyrase: entpd8, entpd3, entpd1.
* GTP => GMP. GTP + H2O <=> GMP + Diphosphate (R00426, EC 3.6.1.9). Catalysed by ectonucleotide pyrophosphatase/phosphodiesterase family member 1/3: 130092426, enpp1.
* Guanosine 3'-diphosphate 5'-triphosphate <=> Guanosine 3',5'-bis(diphosphate). Guanosine 3'-diphosphate 5'-triphosphate + H2O <=> Guanosine 3',5'-bis(diphosphate) + Orthophosphate (R03409, EC 3.6.1.11). Catalysed by exopolyphosphatase: prune1 (130104363).
* Guanosine 3',5'-bis(diphosphate) <=> GDP. Guanosine 3',5'-bis(diphosphate) + H2O <=> GDP + Diphosphate (R00336, EC 3.1.7.2). Catalysed by guanosine-3',5'-bis(diphosphate) 3'-pyrophosphohydrolase: hddc3 (130091232).
* GTP => 3',5'-Cyclic GMP. GTP <=> 3',5'-Cyclic GMP + Diphosphate (R00434, EC 4.6.1.1, 4.6.1.2). Catalysed by guanylate cyclase, other: 130069306; adenylate cyclase 1: adcy1a, adcy1b; adenylate cyclase 2: adcy2b, adcy2a; adenylate cyclase 3: adcy3a, 130103243; adenylate cyclase 5: adcy5; adenylate cyclase 6: adcy6a, adcy6b; adenylate cyclase 7: adcy7; adenylate cyclase 8: adcy8, si:ch211-132f19.7, si:dkey-206f10.1; adenylate cyclase 9: adcy9b, adcy9a; guanylate cyclase soluble subunit alpha: gucy1a2 (130097344), gucy1a1 (130099414); guanylate cyclase soluble subunit beta: gucy1b2 (130085525), gucy1b1 (130099415), 130104397; heat-stable enterotoxin receptor: gucy2cb (130088609); guanylate cyclase 2F: gc2 (130091192), gucy2f (130104517); atrial natriuretic peptide receptor 1: npr1b (130069277), npr1a (130087944); atrial natriuretic peptide receptor 2: npr2 (130071143), 130071741; guanylate cyclase 2G: gucy2g (130102812).
* 3',5'-Cyclic GMP => GMP. 3',5'-Cyclic GMP + H2O <=> GMP (R01234, EC 3.1.4.17, 3.1.4.35). Catalysed by rod cGMP-specific 3',5'-cyclic phosphodiesterase subunit alpha: pde6a (130084840); cGMP-inhibited 3',5'-cyclic phosphodiesterase B: pde3b; dual 3',5'-cyclic-AMP and -GMP phosphodiesterase 11: pde11al, pde11a; calcium/calmodulin-dependent 3',5'-cyclic nucleotide phosphodiesterase: pde1ca, pde1cb, pde1a; rod cGMP-specific 3',5'-cyclic phosphodiesterase subunit beta: pde6b (130077729); cone cGMP-specific 3',5'-cyclic phosphodiesterase subunit alpha': pde6c (130080568); retinal rod rhodopsin-sensitive cGMP 3',5'-cyclic phosphodiesterase subunit delta: pde6d (130091152); retinal rod rhodopsin-sensitive cGMP 3',5'-cyclic phosphodiesterase subunit gamma: pde6gb (130069689), pde6ga (130095075); retinal cone rhodopsin-sensitive cGMP 3',5'-cyclic phosphodiesterase subunit gamma: 130090693, pde6hb (130105965); high affinity cGMP-specific 3',5'-cyclic phosphodiesterase 9: pde9aa (130075933), pde9ab (130086738), si:dkey-219c10.4 (130096642), pde9ac (130096727); cGMP-specific 3',5'-cyclic phosphodiesterase: pde5ab (130070434), pde5aa (130071386); cGMP-dependent 3',5'-cyclic phosphodiesterase: pde2a; cAMP and cAMP-inhibited cGMP 3',5'-cyclic phosphodiesterase 10: pde10a; cGMP-inhibited 3',5'-cyclic phosphodiesterase A: 130080023.
* GTP => P1,P4-Bis(5'-guanosyl) tetraphosphate. P1,P4-Bis(5'-guanosyl) tetraphosphate + H2O <=> GTP + GMP (R01232, EC 3.6.1.17). Catalysed by bis(5'-nucleosidyl)-tetraphosphatase: nudt2.
* P1,P3-Bis(5'-adenosyl) triphosphate => ADP. P1,P3-Bis(5'-adenosyl) triphosphate + H2O <=> ADP + AMP (R00187, EC 3.6.1.29). Catalysed by bis(5'-adenosyl)-triphosphatase: fhit (130071808); ectonucleotide pyrophosphatase/phosphodiesterase family member 4: enpp4 (130088938).
* ITP => IDP. ITP + H2O <=> IDP + Orthophosphate (R00719, EC 3.6.1.5). Catalysed by apyrase: entpd8, entpd3, entpd1.
* IDP <=> ITP. ATP + IDP <=> ADP + ITP (R00722, EC 2.7.4.6). Catalysed by nucleoside-diphosphate kinase: nme3, 130077964, nme7, nme2a, 130095072, 130095073, nme6; adenylate/nucleoside-diphosphate kinase: ak9.
* ITP => IMP. ITP + H2O <=> IMP + Diphosphate (R00720, EC 3.6.1.66). Catalysed by XTP/dITP diphosphohydrolase: itpa.
* IDP => IMP. IDP + H2O <=> IMP + Orthophosphate (R00961, EC 3.6.1.5, 3.6.1.6, 3.6.1.64). Catalysed by apyrase: entpd8, entpd3, entpd1; ectonucleoside triphosphate diphosphohydrolase 5/6: entpd6, entpd5a; soluble calcium-activated nucleotidase 1: cant1b, cant1a; ectonucleoside triphosphate diphosphohydrolase 4: entpd4; U8 snoRNA-decapping enzyme: zgc:103759 (130081669).
* ADP-ribose => D-Ribose 5-phosphate. ADP-ribose + H2O <=> AMP + D-Ribose 5-phosphate (R01054, EC 3.6.1.13, 3.6.1.53). Catalysed by manganese-dependent ADP-ribose/CDP-alcohol diphosphatase: adprm (130096660); ADP-ribose diphosphatase / 8-oxo-dGDP phosphatase / ADP-D-ribose pyrophosphorylase: nudt5 (130079982); ADP-ribose diphosphatase: nudt9 (130090660).
* alpha-D-Ribose 1-phosphate <=> D-Ribose 5-phosphate (R01057, EC 5.4.2.2, 5.4.2.7). Catalysed by phosphoglucomutase: pgm1 (130091123), 130096858; phosphoglucomutase / phosphopentomutase: pgm2 (130089501).
* P1,P4-Bis(5'-xanthosyl) tetraphosphate => XTP. P1,P4-Bis(5'-xanthosyl) tetraphosphate + H2O <=> XTP + Xanthosine 5'-phosphate (R02805, EC 3.6.1.17). Catalysed by bis(5'-nucleosidyl)-tetraphosphatase: nudt2.
* XTP => Xanthosine 5'-phosphate. XTP + H2O <=> Xanthosine 5'-phosphate + Diphosphate (R02720, EC 3.6.1.66). Catalysed by XTP/dITP diphosphohydrolase: itpa.
* dIDP <=> dITP. ATP + dIDP <=> ADP + dITP (R03530, EC 2.7.4.6). Catalysed by nucleoside-diphosphate kinase: nme3, 130077964, nme7, nme2a, 130095072, 130095073, nme6; adenylate/nucleoside-diphosphate kinase: ak9.
* dITP => 2'-Deoxyinosine 5'-phosphate. dITP + H2O <=> 2'-Deoxyinosine 5'-phosphate + Diphosphate (R03531, EC 3.6.1.66). Catalysed by XTP/dITP diphosphohydrolase: itpa.
* dIDP => 2'-Deoxyinosine 5'-phosphate. dIDP + H2O <=> 2'-Deoxyinosine 5'-phosphate + Orthophosphate (R10235, EC 3.6.1.64). Catalysed by U8 snoRNA-decapping enzyme: zgc:103759.
* Sulfate => Adenylyl sulfate. ATP + Sulfate <=> Diphosphate + Adenylyl sulfate (R00529, EC 2.7.7.4). Catalysed by 3'-phosphoadenosine 5'-phosphosulfate synthase: papss2b (130086844), papss1 (130087307), papss2a (130097448).
* Adenylyl sulfate => 3'-Phosphoadenylyl sulfate. ATP + Adenylyl sulfate <=> ADP + 3'-Phosphoadenylyl sulfate (R00509, EC 2.7.1.25). Catalysed by 3'-phosphoadenosine 5'-phosphosulfate synthase: papss2b, papss1, papss2a.

Compounds on the reference map, across all species:
ATP; ADP; CO2; Ammonia; AMP; GDP; Glycine; DNA; GTP; RNA; Glyoxylate; 3'-Phosphoadenylyl sulfate; Adenosine 3',5'-bisphosphate; Sulfate; L-Glutamine; ITP; Urea; IDP; D-Ribose 5-phosphate; 5-Phospho-alpha-D-ribose 1-diphosphate; IMP; dATP; GMP; Adenine; Carbamoyl phosphate; dADP; Oxalate; Adenosine; Adenylyl sulfate; Guanine; Hypoxanthine; dGTP; HCO3-; Inosine; ADP-ribose; Deoxyguanosine; dAMP; dGDP; dGMP; Urate; Xanthine; Guanosine; Allantoate; Deoxyadenosine; 3',5'-Cyclic AMP; (S)-Ureidoglycolate; alpha-D-Ribose 1-phosphate; Xanthosine 5'-phosphate; XTP; Oxalureate; 3',5'-Cyclic GMP; Guanosine 3',5'-bis(diphosphate); P1,P4-Bis(5'-adenosyl)tetraphosphate; P1,P4-Bis(5'-guanosyl) tetraphosphate; dIDP; dITP; 3'-AMP; Oxamate; Xanthosine; (S)-Ureidoglycine; (R)(-)-Allantoin; (S)-Allantoin; 2',3'-Cyclic AMP; N-Formiminoglycine; 5-Phosphoribosylamine; Aminoimidazole ribotide; Adenosine tetraphosphate; Inosine 5'-tetraphosphate; N6-(1,2-Dicarboxyethyl)-AMP; 5'-Phosphoribosylglycinamide; 5-Amino-4-imidazolecarboxyamide; 5'-Phosphoribosyl-N-formylglycinamide; P1,P4-Bis(5'-xanthosyl) tetraphosphate; Guanosine 3'-diphosphate 5'-triphosphate; 2-(Formamido)-N1-(5'-phosphoribosyl)acetamidine; 1-(5'-Phosphoribosyl)-5-amino-4-imidazolecarboxamide; 1-(5'-Phosphoribosyl)-5-formamido-4-imidazolecarboxamide; 1-(5-Phospho-D-ribosyl)-5-amino-4-imidazolecarboxylate; 1-(5'-Phosphoribosyl)-5-amino-4-(N-succinocarboxamide)-imidazole; 5-Aminoimidazole; Deoxyinosine; Urate-3-ribonucleoside; 5-Ureido-4-imidazole carboxylate; 5-Amino-4-imidazole carboxylate; Acetyl adenylate; Guanosine 3'-phosphate; 2',3'-Cyclic GMP; Imidazolone; 2'-Deoxyinosine 5'-phosphate; P1,P3-Bis(5'-adenosyl) triphosphate; 5'-Benzoylphosphoadenosine; 5'-Butyrylphosphoinosine; 5-Hydroxyisourate; 5-Hydroxy-2-oxo-4-ureido-2,5-dihydro-1H-imidazole-5-carboxylate; 5-Carboxyamino-1-(5-phospho-D-ribosyl)imidazole; N6-Succino-2-amino-2'-deoxyadenylate; dZMP; dZDP; dZTP; 8-Hydroxyadenine; 2,8-Dihydroxyadenine

Modules complete in this genome:
* De novo purine biosynthesis, PRPP + glutamine => IMP (M00048)
* Adenine ribonucleotide biosynthesis, IMP => ADP,ATP (M00049)
* Deoxyribonucleotide biosynthesis, ADP/GDP/CDP/UDP => dATP/dGTP/dCTP/dUTP (M00053)
* PRPP biosynthesis, ribose-5P => PRPP (M00005)
* Purine degradation, xanthine => urea (M00546)
* Guanine ribonucleotide degradation, GMP => Urate (M00959)
* Adenine ribonucleotide degradation, AMP => Urate (M00958)

Related pathways:
* Pentose phosphate pathway; Arginine biosynthesis; Alanine, aspartate and glutamate metabolism; Glycine, serine and threonine metabolism; Histidine metabolism; Glyoxylate and dicarboxylate metabolism; Thiamine metabolism; Riboflavin metabolism; Folate biosynthesis
